macular retinal edema
Mus musculus, Rat Genome Database disease ontology annotations

Fluid accumulation in the outer layer of the MACULA LUTEA that results from intraocular or systemic insults. It may develop in a diffuse pattern where the macula appears thickened or it may acquire the characteristic petaloid appearance referred to as cystoid macular edema. Although macular edema may be associated with various underlying conditions, it is most commonly seen following intraocular surgery, venous occlusive disease, DIABETIC RETINOPATHY, and posterior segment inflammatory disease. (From Survey of Ophthalmology 2004; 49(5) 470-90)

Identifier: DOID:4449
Synonyms: Central Retinal Edema, Cystoid; Irvine Gass Syndrome; macular edema; macular oedema; macular retinal oedema
Parent terms: is a macular degeneration; is a retinal edema
Evidence codes: ISO sequence orthology

Genes annotated directly (16):
- Mir210 (microRNA 210): ISO PMID:35799735
- Serpinf1 (serine (or cysteine) peptidase inhibitor, clade F, member 1): ISO PMID:20714746 | treatment, ISO PMID:21139695
- Hif1a (hypoxia inducible factor 1, alpha subunit): ISO PMID:35799735
- Il6 (interleukin 6): ISO PMID:22066978; ISO PMID:35799735
- Fgf2 (fibroblast growth factor 2): ISO PMID:17505145
- Hgsnat (heparan-alpha-glucosaminide N-acetyltransferase): ISO from ClinVar PMID:25741868
- Ccl2 (C-C motif chemokine ligand 2): ISO PMID:22066978 | severity, ISO PMID:19118698
- Ndp (Norrie disease (pseudoglioma) (human)): ISO from CTD PMID:29654250
- Vps13b (vacuolar protein sorting 13B): ISO from ClinVar PMID:15141358
- Apoh (apolipoprotein H): ISO PMID:16080911
- Kdr (kinase insert domain protein receptor): ISO PMID:23411880
- Clu (clusterin): ISO PMID:23568601
- Epo (erythropoietin): severity, ISO PMID:20664492
- Nos3 (nitric oxide synthase 3, endothelial cell): susceptibility, ISO PMID:15333482
- Vegfa (vascular endothelial growth factor A): ISO PMID:17505145; ISO from CTD PMID:20577866; ISO PMID:23411880; 1 more
- Flt1 (FMS-like tyrosine kinase 1): ISO PMID:24894397
